Organism: Tessaracoccus defluvii. Proteins placed by automatic annotation (unreviewed entries).

Sub-pathway: D-alanine from L-alanine
Step 1 of 1: alanine racemase (EC 5.1.1.1). Genes: alr (H9L22_12955, A0A7H0H3N8)
  L-alanine = D-alanine [RHEA:20249]

Pathway: D-alanine biosynthesis (amino-acid biosynthesis) in Tessaracoccus defluvii.
